A KEGG organism pathway
Organism: Octadecabacter sp. SW4 (Prokaryotes > Bacteria > Alphaproteobacteria > Octadecabacter)
Projected from a reference pathway through KEGG orthologs, so not all of it need apply to this organism.

Reaction sequence 1
1. Cob(II)yrinate a,c diamide => Adenosyl cobyrinate a,c diamide. 2 ATP + 2 Cob(II)yrinate a,c diamide + [Reduced NADPH---hemoprotein reductase] <=> 2 Triphosphate + 2 Adenosyl cobyrinate a,c diamide + [Oxidized NADPH---hemoprotein reductase] (R12184, EC 2.5.1.17). Catalysed by cob(I)alamin adenosyltransferase: FTO60_01550; cob(I)alamin adenosyltransferase: cobO (FTO60_00985).
2. Adenosyl cobyrinate a,c diamide => Adenosyl cobyrinate hexaamide. Adenosyl cobyrinate a,c diamide + 4 L-Glutamine + 4 ATP + 4 H2O <=> Adenosyl cobyrinate hexaamide + 4 L-Glutamate + 4 Orthophosphate + 4 ADP (R05225, EC 6.3.5.10). Catalysed by adenosylcobyric acid synthase: FTO60_11625.
3. Adenosyl cobyrinate hexaamide => Adenosyl cobinamide. ATP + Adenosyl cobyrinate hexaamide + (R)-1-Aminopropan-2-ol <=> ADP + Orthophosphate + Adenosyl cobinamide (R07302, EC 6.3.1.10). Catalysed by cobalamin biosynthesis protein CobC: FTO60_01045; adenosylcobinamide-phosphate synthase: FTO60_01040.
4. Adenosyl cobinamide => Adenosyl cobinamide phosphate. Adenosyl cobinamide + ATP <=> Adenosyl cobinamide phosphate + ADP (R05221, EC 2.7.1.156). Catalysed by adenosylcobinamide kinase / adenosylcobinamide-phosphate guanylyltransferase: cobU (FTO60_13510). Alternatively: Adenosyl cobinamide + GTP <=> Adenosyl cobinamide phosphate + GDP (R06558, EC 2.7.1.156). Catalysed by adenosylcobinamide kinase / adenosylcobinamide-phosphate guanylyltransferase: cobU.
  Alternative to steps 3-4: Adenosyl cobyrinate hexaamide => Adenosyl cobinamide phosphate. Adenosyl cobyrinate hexaamide + D-1-Aminopropan-2-ol O-phosphate + ATP <=> Adenosyl cobinamide phosphate + ADP + Orthophosphate (R06529, EC 6.3.1.10). Catalysed by cobalamin biosynthesis protein CobC: FTO60_01045; adenosylcobinamide-phosphate synthase: FTO60_01040.
5. Adenosyl cobinamide phosphate => Adenosine-GDP-cobinamide. Adenosyl cobinamide phosphate + GTP <=> Adenosine-GDP-cobinamide + Diphosphate (R05222, EC 2.7.7.62). Catalysed by adenosylcobinamide kinase / adenosylcobinamide-phosphate guanylyltransferase: cobU.
6. New starting compound: Dimethylbenzimidazole => N1-(5-Phospho-alpha-D-ribosyl)-5,6-dimethylbenzimidazole. Nicotinate D-ribonucleotide + Dimethylbenzimidazole <=> Nicotinate + N1-(5-Phospho-alpha-D-ribosyl)-5,6-dimethylbenzimidazole + H+ (R04148, EC 2.4.2.21). Catalysed by nicotinate-nucleotide--dimethylbenzimidazole phosphoribosyltransferase: cobT (FTO60_05025).
7. N1-(5-Phospho-alpha-D-ribosyl)-5,6-dimethylbenzimidazole => alpha-Ribazole. N1-(5-Phospho-alpha-D-ribosyl)-5,6-dimethylbenzimidazole + H2O <=> alpha-Ribazole + Orthophosphate (R04594, EC 3.1.3.73). Catalysed by alpha-ribazole phosphatase: FTO60_13515.
8. Adenosine-GDP-cobinamide + alpha-Ribazole => Cobamide coenzyme. Cobamide coenzyme + GMP <=> Adenosine-GDP-cobinamide + alpha-Ribazole (R05223, EC 2.7.8.26). Catalysed by adenosylcobinamide-GDP ribazoletransferase: FTO60_05020.

Reaction sequence 2
1. Uroporphyrinogen III => Precorrin 2. 2 S-Adenosyl-L-methionine + Uroporphyrinogen III <=> 2 S-Adenosyl-L-homocysteine + Precorrin 2 (R03194, EC 2.1.1.107). Catalysed by uroporphyrin-III C-methyltransferase / precorrin-2 dehydrogenase / sirohydrochlorin ferrochelatase: cobA (FTO60_06370), cobA (FTO60_06605); uroporphyrin-III C-methyltransferase: cobA (FTO60_08130).
2. Precorrin 2 => Sirohydrochlorin. Precorrin 2 + NAD+ <=> Sirohydrochlorin + NADH + H+ (R03947, EC 1.3.1.76). Catalysed by uroporphyrin-III C-methyltransferase / precorrin-2 dehydrogenase / sirohydrochlorin ferrochelatase: cobA.
3. Sirohydrochlorin => Cobalt-sirohydrochlorin. Sirohydrochlorin + Cobalt ion <=> Cobalt-sirohydrochlorin + 2 H+ (R05807, EC 4.99.1.3). Catalysed by sirohydrochlorin cobaltochelatase: FTO60_01070.
4. Cobalt-sirohydrochlorin => Cobalt-factor III. Cobalt-sirohydrochlorin + S-Adenosyl-L-methionine <=> Cobalt-factor III + S-Adenosyl-L-homocysteine (R05808, EC 2.1.1.151). Catalysed by precorrin-2/cobalt-factor-2 C20-methyltransferase: cobI (FTO60_01085).
5. Cobalt-factor III => Cobalt-precorrin 4. S-Adenosyl-L-methionine + Cobalt-factor III + Reduced acceptor <=> S-Adenosyl-L-homocysteine + Cobalt-precorrin 4 + Acceptor (R11580, EC 2.1.1.272). Catalysed by cobalt-precorrin 5A hydrolase / cobalt-factor III methyltransferase / precorrin-3B C17-methyltransferase: cobJ (FTO60_01090).
6. Cobalt-precorrin 4 => Cobalt-precorrin 5A. Cobalt-precorrin 4 + S-Adenosyl-L-methionine <=> Cobalt-precorrin 5A + S-Adenosyl-L-homocysteine (R05810, EC 2.1.1.271). Catalysed by precorrin-4/cobalt-precorrin-4 C11-methyltransferase: cobM (FTO60_01095).
7. Cobalt-precorrin 5A => Cobalt-precorrin 5B. Cobalt-precorrin 5A + H2O <=> Cobalt-precorrin 5B + Acetaldehyde (R07772, EC 3.7.1.12). Catalysed by cobalt-precorrin 5A hydrolase / cobalt-factor III methyltransferase / precorrin-3B C17-methyltransferase: cobJ.
8. Cobalt-precorrin 5B => Cobalt-precorrin 6. Cobalt-precorrin 5B + S-Adenosyl-L-methionine <=> Cobalt-precorrin 6 + S-Adenosyl-L-homocysteine (R07773, EC 2.1.1.195). Catalysed by cobalt-precorrin-5B (C1)-methyltransferase: FTO60_08125.
9. Cobalt-precorrin 6 => Cobalt-dihydro-precorrin 6. Cobalt-precorrin 6 + NADH + H+ <=> Cobalt-dihydro-precorrin 6 + NAD+ (R05812, EC 1.3.1.106). Catalysed by precorrin-6A/cobalt-precorrin-6A reductase: FTO60_08120.
10. Cobalt-dihydro-precorrin 6 => Cobalt-precorrin 7. Cobalt-dihydro-precorrin 6 + S-Adenosyl-L-methionine <=> Cobalt-precorrin 7 + S-Adenosyl-L-homocysteine + CO2 (R07774, EC 2.1.1.196). Catalysed by precorrin-6B C5,15-methyltransferase / cobalt-precorrin-6B C5,C15-methyltransferase: cbiE (FTO60_01080).
11. Cobalt-precorrin 7 => Cobalt-precorrin 8. Cobalt-precorrin 7 + S-Adenosyl-L-methionine <=> Cobalt-precorrin 8 + S-Adenosyl-L-homocysteine (R07775, EC 2.1.1.289). Catalysed by precorrin-6B C5,15-methyltransferase / cobalt-precorrin-6B C5,C15-methyltransferase: cbiE.
12. Cobalt-precorrin 8 <=> Cobyrinate (R05814, EC 5.4.99.60). Catalysed by precorrin-8X/cobalt-precorrin-8 methylmutase: FTO60_01075.
13. Cobyrinate => Cob(II)yrinate a,c diamide. Cobyrinate + 2 L-Glutamine + 2 ATP + 2 H2O <=> Cob(II)yrinate a,c diamide + 2 L-Glutamate + 2 ADP + 2 Orthophosphate (R05815, EC 6.3.5.11). Catalysed by cobyrinic acid a,c-diamide synthase: FTO60_08135.

Reaction sequence 3 (genes listed for only part of it)
1. L-Glutamate => L-Glutamyl-tRNA(Glu). tRNA(Glu) + L-Glutamate + ATP <=> L-Glutamyl-tRNA(Glu) + Diphosphate + AMP (R05578, EC 6.1.1.17). Catalysed by glutamyl-tRNA synthetase: FTO60_03340, FTO60_08460.
2. L-Glutamyl-tRNA(Glu) => (S)-4-Amino-5-oxopentanoate. Reaction R04109. No gene is listed for this step.
3. (S)-4-Amino-5-oxopentanoate => 5-Aminolevulinate. Reaction R02272. No gene is listed for this step.
4. 5-Aminolevulinate => Porphobilinogen. 2 5-Aminolevulinate <=> Porphobilinogen + 2 H2O (R00036, EC 4.2.1.24). Catalysed by porphobilinogen synthase: hemB (FTO60_07435).
5. Porphobilinogen => Hydroxymethylbilane. 4 Porphobilinogen + H2O <=> Hydroxymethylbilane + 4 Ammonia (R00084, EC 2.5.1.61). Catalysed by hydroxymethylbilane synthase: hemC (FTO60_13880).
6. Hydroxymethylbilane => Uroporphyrinogen III. Hydroxymethylbilane <=> Uroporphyrinogen III + H2O (R03165, EC 4.2.1.75). Catalysed by uroporphyrinogen-III synthase: FTO60_16235.
7. Uroporphyrinogen III => Coproporphyrinogen III. Uroporphyrinogen III <=> Coproporphyrinogen III + 4 CO2 (R03197, EC 4.1.1.37). Catalysed by uroporphyrinogen decarboxylase: FTO60_13885.
8. Coproporphyrinogen III => Protoporphyrinogen IX. Coproporphyrinogen III + Oxygen <=> Protoporphyrinogen IX + 2 CO2 + 2 H2O (R03220, EC 1.3.3.3). Catalysed by coproporphyrinogen III oxidase: hemF (FTO60_13890). Alternatively: Coproporphyrinogen III + 2 S-Adenosyl-L-methionine <=> Protoporphyrinogen IX + 2 CO2 + 2 L-Methionine + 2 5'-Deoxyadenosine (R06895, EC 1.3.98.3). Catalysed by oxygen-independent coproporphyrinogen III oxidase: hemN (FTO60_00460).
9. Protoporphyrinogen IX => Protoporphyrin. Protoporphyrinogen IX + 3 Quinone <=> Protoporphyrin + 3 Hydroquinone (R09489, EC 1.3.5.3). Catalysed by menaquinone-dependent protoporphyrinogen oxidase: FTO60_05535. Alternatively: Protoporphyrinogen IX + 3 Acceptor <=> Protoporphyrin + 3 Reduced acceptor (R12605, EC 1.3.99.-). Catalysed by protoporphyrinogen IX oxidase: FTO60_02705.
10. Protoporphyrin => Heme. Protoporphyrin + Fe2+ <=> Heme + 2 H+ (R00310, EC 4.98.1.1). Catalysed by protoporphyrin/coproporphyrin ferrochelatase: FTO60_15930.

Reaction sequence 4 (genes listed for only part of it)
1. Uroporphyrinogen III => Precorrin 2. Reaction R03194 (cobA), as in step 1 of reaction sequence 2.
2. Precorrin 2 => Precorrin 3A. S-Adenosyl-L-methionine + Precorrin 2 <=> S-Adenosyl-L-homocysteine + Precorrin 3A + H+ (R03948, EC 2.1.1.130). Catalysed by precorrin-2/cobalt-factor-2 C20-methyltransferase: cobI.
3. Precorrin 3A => Precorrin 3B. Reaction R05217. No gene is listed for this step.
4. Precorrin 3B => Precorrin 4. S-Adenosyl-L-methionine + Precorrin 3B <=> S-Adenosyl-L-homocysteine + Precorrin 4 (R05180, EC 2.1.1.131). Catalysed by cobalt-precorrin 5A hydrolase / cobalt-factor III methyltransferase / precorrin-3B C17-methyltransferase: cobJ.
5. Precorrin 4 => Precorrin 5. S-Adenosyl-L-methionine + Precorrin 4 <=> S-Adenosyl-L-homocysteine + Precorrin 5 (R05181, EC 2.1.1.133). Catalysed by precorrin-4/cobalt-precorrin-4 C11-methyltransferase: cobM.
6. Precorrin 5 => Precorrin 6X. Reaction R05219. No gene is listed for this step.
7. Precorrin 6X => Precorrin 6Y. Precorrin 6Y + NADP+ <=> Precorrin 6X + NADPH + H+ (R05150, EC 1.3.1.54). Catalysed by precorrin-6A/cobalt-precorrin-6A reductase: FTO60_08120.
8. Precorrin 6Y => Precorrin 8X. 2 S-Adenosyl-L-methionine + Precorrin 6Y <=> 2 S-Adenosyl-L-homocysteine + Precorrin 8X + CO2 (R05149, EC 2.1.1.132). Catalysed by precorrin-6B C5,15-methyltransferase / cobalt-precorrin-6B C5,C15-methyltransferase: cbiE.
9. Precorrin 8X <=> Hydrogenobyrinate (R05177, EC 5.4.99.61). Catalysed by precorrin-8X/cobalt-precorrin-8 methylmutase: FTO60_01075.
10. Hydrogenobyrinate => Hydrogenobyrinate a,c diamide. Hydrogenobyrinate + 2 L-Glutamine + 2 ATP + 2 H2O <=> Hydrogenobyrinate a,c diamide + 2 Orthophosphate + 2 L-Glutamate + 2 ADP (R05224, EC 6.3.5.9). Catalysed by cobyrinic acid a,c-diamide synthase: FTO60_08135.
11. Hydrogenobyrinate a,c diamide => Cob(II)yrinate a,c diamide. Hydrogenobyrinate a,c diamide + Cobalt ion + ATP + H2O <=> Cob(II)yrinate a,c diamide + Orthophosphate + ADP + H+ (R05227, EC 6.6.1.2). Catalysed by cobaltochelatase CobN: cobN (FTO60_01000); cobaltochelatase CobS: cobS (FTO60_05425); cobaltochelatase CobT: cobT (FTO60_05420).

Further reactions
  Coproporphyrin III => Fe-coproporphyrin III. Fe-coproporphyrin III + 2 H+ <=> Coproporphyrin III + Fe2+ (R11329, EC 4.99.1.9). Catalysed by protoporphyrin/coproporphyrin ferrochelatase: FTO60_15930.
  Glycine => 5-Aminolevulinate. Succinyl-CoA + Glycine <=> 5-Aminolevulinate + CoA + CO2 (R00830, EC 2.3.1.37). Catalysed by 5-aminolevulinate synthase: hemA (FTO60_08780), hemA (FTO60_10275), hemA (FTO60_04305).
  Sirohydrochlorin => Siroheme. Siroheme + 2 H+ <=> Fe2+ + Sirohydrochlorin (R02864, EC 4.99.1.4). Catalysed by uroporphyrin-III C-methyltransferase / precorrin-2 dehydrogenase / sirohydrochlorin ferrochelatase: cobA.
  Cob(I)yrinate a,c diamide => Adenosyl cobyrinate a,c diamide. Cob(I)yrinate a,c diamide + ATP <=> Adenosyl cobyrinate a,c diamide + Triphosphate (R05220, EC 2.5.1.17). Catalysed by cob(I)alamin adenosyltransferase: FTO60_01550; cob(I)alamin adenosyltransferase: cobO.
  Uroporphyrinogen I => Coproporphyrinogen I. Uroporphyrinogen I <=> Coproporphyrinogen I + 4 CO2 (R04972, EC 4.1.1.37). Catalysed by uroporphyrinogen decarboxylase: FTO60_13885.
  Heme => Heme O. Heme + H2O + trans,trans-Farnesyl diphosphate <=> Heme O + Diphosphate (R07411, EC 2.5.1.141). Catalysed by heme o synthase: FTO60_11965.
  Heme O => Heme A. Heme O + H2O + 2 Acceptor <=> Heme A + 2 Reduced acceptor (R07412, EC 1.17.99.9). Catalysed by heme a synthase: FTO60_07890.
  Cob(I)alamin => Cobamide coenzyme. ATP + Cob(I)alamin <=> Triphosphate + Cobamide coenzyme (R01492, EC 2.5.1.17). Catalysed by cob(I)alamin adenosyltransferase: FTO60_01550; cob(I)alamin adenosyltransferase: cobO.
  Cobinamide => Adenosyl cobinamide. ATP + Cobinamide <=> Triphosphate + Adenosyl cobinamide (R07268, EC 2.5.1.17). Catalysed by cob(I)alamin adenosyltransferase: FTO60_01550; cob(I)alamin adenosyltransferase: cobO.

This pathway is Porphyrin metabolism - Octadecabacter sp. SW4.
KEGG pathway oct00860
Class: Metabolism > Metabolism of cofactors and vitamins

Modules complete in this genome
  Cobalamin biosynthesis, cobyrinate a,c-diamide => cobalamin (M00122)
